RNA biosynthesis > transcriptional regulation > transcriptional repression > transcriptional repressor (TIE/SPL)
Utricularia gibba, MapMan bin assignment (PLAZA 5.0)

Identifier: 15.5.51.4
Parent bin: RNA biosynthesis > transcriptional regulation > transcriptional repression

Genes assigned to this bin (3):
- unitig_8.g4489
- unitig_747.g21582
- unitig_578.g15927
